One carbon pool by folate - Companilactobacillus allii
KEGG pathway lalw00670
Organism: Companilactobacillus allii (Prokaryotes > Bacteria > Bacilli > Companilactobacillus)
Derived from the reference map by orthology, which does not show that the pathway is active here.
Only part of this genome's gene assignments is listed here.
Class: Metabolism > Metabolism of cofactors and vitamins

C1-unit interconversion, prokaryotes (module M00140, partly present)
(1) Tetrahydrofolate <=> 5,10-Methylenetetrahydrofolate. 5,10-Methylenetetrahydrofolate + Glycine + H2O <=> Tetrahydrofolate + L-Serine (R00945, EC 2.1.2.1). Catalysed by glycine hydroxymethyltransferase: glyA (BTM29_11590).
(2) 5,10-Methylenetetrahydrofolate <=> 5,10-Methenyltetrahydrofolate. Reaction R01220.
(3) 5,10-Methenyltetrahydrofolate <=> 10-Formyltetrahydrofolate. Reaction R01655.
(4) 10-Formyltetrahydrofolate <=> Tetrahydrofolate. Tetrahydrofolate + Formate + ATP <=> ADP + Orthophosphate + 10-Formyltetrahydrofolate (R00943, EC 6.3.4.3). Catalysed by formate--tetrahydrofolate ligase: BTM29_09790.

Further reactions
* Dihydrofolate <=> Tetrahydrofolate. Tetrahydrofolate + NAD+ <=> Dihydrofolate + NADH + H+ (R00936, EC 1.5.1.3). Catalysed by dihydrofolate reductase: BTM29_10250.
* Dihydrofolate <=> Tetrahydrofolate. Tetrahydrofolate + NADP+ <=> Dihydrofolate + NADPH + H+ (R00939, EC 1.5.1.3). Catalysed by dihydrofolate reductase: BTM29_10250.
* 5,10-Methenyltetrahydrofolate => Tetrahydrofolate. 5'-Phosphoribosylglycinamide + 5,10-Methenyltetrahydrofolate + H2O <=> 5'-Phosphoribosyl-N-formylglycinamide + Tetrahydrofolate (R04326, EC 2.1.2.2). Catalysed by phosphoribosylglycinamide formyltransferase 1: BTM29_08665.
* 10-Formyltetrahydrofolate <=> Tetrahydrofolate. 10-Formyltetrahydrofolate + 5'-Phosphoribosylglycinamide <=> Tetrahydrofolate + 5'-Phosphoribosyl-N-formylglycinamide (R04325, EC 2.1.2.2). Catalysed by phosphoribosylglycinamide formyltransferase 1: BTM29_08665.
* Folate => Tetrahydrofolate. Tetrahydrofolate + 2 NAD+ <=> Folate + 2 NADH + 2 H+ (R00937, EC 1.5.1.3). Catalysed by dihydrofolate reductase: BTM29_10250.
* Folate => Tetrahydrofolate. Tetrahydrofolate + 2 NADP+ <=> Folate + 2 NADPH + 2 H+ (R00940, EC 1.5.1.3). Catalysed by dihydrofolate reductase: BTM29_10250.
* Folate <=> Dihydrofolate. Dihydrofolate + NAD+ <=> Folate + NADH + H+ (R02235, EC 1.5.1.3). Catalysed by dihydrofolate reductase: BTM29_10250.
* Folate <=> Dihydrofolate. Dihydrofolate + NADP+ <=> Folate + NADPH + H+ (R02236, EC 1.5.1.3). Catalysed by dihydrofolate reductase: BTM29_10250.
